Cytokinins-O-glucoside biosynthesis

Organism: Quercus lobata
Source: Plant Reactome R-QLO-1119473; GO: cytokinin biosynthetic process (GO:0009691)

Inferred computationally, by protein orthology, from the curated rice pathway; names of forms and residue numbers follow that pathway's proteins.

Parent pathway: Hormone signaling, transport, and metabolism

Steps (the source gives no order):

Reaction 1: trans-zeatin+UDP-D-glucose->trans-zeatin-O-glucoside+UDP
Inputs: trans-zeatin + UDP-Glc
Outputs: trans-zeatin-O-glucoside + UDP
Takes place in: cytosol
Catalyst: Trans-zeatin O-beta-D-glucosyltransferase, trans-zeatin O-beta-D-glucosyltransferase activity (EC 2.4.1.203)
Where:
  UDP-Glc = UDP-alpha-D-glucose(2-)
  Trans-zeatin O-beta-D-glucosyltransferase = any of Homologues of UDP-glucoronosyl and UDP-glucosyl transferase domain containing protein (LOC_OS07G13770.1), Homologues of cytokinin-N-glucosyltransferase (LOC_OS07G13800.1), Homologues of cytokinin-N-glucosyltransferase 1 (LOC_OS11G25454.1), Homologues of cytokinin-O-glucosyltransferase 2 (LOC_OS04G25800.1), LOC115951745
  Homologues of UDP-glucoronosyl and UDP-glucosyl transferase domain containing protein (LOC_OS07G13770.1) = any of LOC115985739, LOC115955850, QL01p028506, LOC115954824, LOC115986722, LOC115954705
  Homologues of cytokinin-N-glucosyltransferase (LOC_OS07G13800.1) = any of QL01p028491, LOC115985739, LOC115955850, QL04p049277, LOC115954824, QL01p028506, LOC115986722, QL01p028431, LOC115954705
  Homologues of cytokinin-N-glucosyltransferase 1 (LOC_OS11G25454.1) = any of QL01p028491, LOC115985739, LOC115955850, QL04p049277, QL01p028506, LOC115954824, LOC115986722, LOC115954705
  Homologues of cytokinin-O-glucosyltransferase 2 (LOC_OS04G25800.1) = any of QL02p001975, BCAT3

Reaction 2: dihydrozeatin+UDP-D-glucose->dihydrozeatin-O-glucoside+UDP
Inputs: dihydrozeatin + UDP-Glc
Outputs: dihydrozeatin-O-glucoside + UDP
Takes place in: cytosol
Catalyst: Trans-zeatin O-beta-D-glucosyltransferase, glycosyltransferase activity (EC 2.4)

Reaction 3: cis-zeatin+UDP-D-glucose->cis-zeatin-O-glucoside+UDP
Inputs: cis-zeatin + UDP-Glc
Outputs: cis-zeatin-O-glucoside + UDP
Takes place in: cytosol
Catalyst: Cis-zeatin O-beta-D-glucosyltransferase, cis-zeatin O-beta-D-glucosyltransferase activity (EC 2.4.1.215)
Where:
  Cis-zeatin O-beta-D-glucosyltransferase = any of Homologues of cytokinin-N-glucosyltransferase (LOC_OS07G13800.1), Homologues of cytokinin-N-glucosyltransferase 1 (LOC_OS11G25454.1), Homologues of cytokinin-O-glucosyltransferase 2 (LOC_OS04G25800.1), LOC115951745

Reaction 4: dihydrozeatin-9-N-glucoside+UDP-D-glucose->dihydrozeatin-9-N-glucoside-O-glucoside+UDP
Inputs: dihydrozeatin-9-N-glucoside + UDP-Glc
Outputs: dihydrozeatin-9-N-glucoside-O-glucoside + UDP
Takes place in: cytosol
Catalyst: Trans-zeatin O-beta-D-glucosyltransferase, glycosyltransferase activity (EC 2.4)
Where:
  dihydrozeatin-9-N-glucoside = 9-(alpha-D-glucosyl)dihydrozeatin

Participating genes (12): BCAT3, LOC115951745, LOC115954705, LOC115954824, LOC115955850, LOC115985739, LOC115986722, QL01p028431, QL01p028491, QL01p028506, QL02p001975, QL04p049277